L-methionine biosynthesis via de novo pathway in Fusarium longipes

Class: Amino-acid biosynthesis. Proteins placed by automatic annotation (unreviewed entries).

Sub-pathway: L-homoserine from L-aspartate
Step 2 of 3: aspartate-semialdehyde dehydrogenase (EC 1.2.1.11). Genes: FLONG3_3973 (A0A395SZI7)
  L-aspartate 4-semialdehyde + phosphate + NADP(+) = 4-phospho-L-aspartate + NADPH + H(+) [RHEA:24284]
Step 3 of 3: homoserine dehydrogenase (EC 1.1.1.3). Genes: FLONG3_5640 (A0A395ST93)
  L-homoserine + NADP(+) = L-aspartate 4-semialdehyde + NADPH + H(+) [RHEA:15761]

Not placed at a step:
Other members. Genes: FLONG3_6701 (A0A395SJR3)
